Organism: Pimelobacter simplex VKM Ac-2033D, genome GCF_000785495.1 (Actinomycetota); 33 of 33 orthologous groups of one pathway present.

- RplA, Ribosomal protein L1 (COG0081): KR76_RS04505 (WP_038676930.1, 237 aa)
- RplB, Ribosomal protein L2 (COG0090): KR76_RS21270 (WP_038681132.1, 278 aa)
- RplC, Ribosomal protein L3 (COG0087): KR76_RS21285 (WP_038681137.1, 216 aa)
- RplD, Ribosomal protein L4 (COG0088): KR76_RS21280 (WP_038681135.1, 202 aa)
- RplE, Ribosomal protein L5 (COG0094): KR76_RS21225 (WP_038681118.1, 189 aa)
- RplF, Ribosomal protein L6P/L9E (COG0097): KR76_RS21210 (WP_038681115.1, 179 aa)
- RplI, Ribosomal protein L9 (COG0359): KR76_RS27450 (WP_038682916.1, 148 aa)
- RplJ, Ribosomal protein L10 (COG0244): KR76_RS04525 (WP_038676933.1, 217 aa)
- RplK, Ribosomal protein L11 (COG0080): KR76_RS04500 (WP_038676928.1, 144 aa)
- RplL, Ribosomal protein L7/L12 (COG0222): KR76_RS04530 (WP_038676935.1, 130 aa)
- RplM, Ribosomal protein L13 (COG0102): KR76_RS06590 (WP_038677330.1, 147 aa)
- RplN, Ribosomal protein L14 (COG0093): KR76_RS21235 (WP_011757324.1, 122 aa)
- RplO, Ribosomal protein L15 (COG0200): KR76_RS21190 (WP_038681107.1, 146 aa)
- RplP, Ribosomal protein L16/L10AE (COG0197): KR76_RS21250 (WP_038681126.1, 139 aa)
- RplQ, Ribosomal protein L17 (COG0203): KR76_RS21105 (WP_038681081.1, 189 aa)
- RplR, Ribosomal protein L18 (COG0256): KR76_RS21205 (WP_038681113.1, 127 aa)
- RplS, Ribosomal protein L19 (COG0335): KR76_RS18240 (WP_038680261.1, 120 aa)
- RplT, Ribosomal protein L20 (COG0292): KR76_RS12430 (WP_038678666.1, 128 aa)
- RplU, Ribosomal protein L21 (COG0261): KR76_RS19430 (WP_038680594.1, 100 aa)
- RplV, Ribosomal protein L22 (COG0091): KR76_RS21260 (WP_075018467.1, 139 aa)
- RplW, Ribosomal protein L23 (COG0089): KR76_RS21275 (WP_038681133.1, 101 aa)
- RplX, Ribosomal protein L24 (COG0198): KR76_RS21230 (WP_038681120.1, 131 aa)
- RplY, Ribosomal protein L25 (general stress protein Ctc) (COG1825): KR76_RS06045 (WP_038677233.1, 212 aa)
- RpmA, Ribosomal protein L27 (COG0211): KR76_RS19425 (WP_038680592.1, 84 aa)
- RpmB, Ribosomal protein L28 (COG0227): KR76_RS02685 (WP_038676437.1, 77 aa), KR76_RS18395 (WP_038680308.1, 61 aa)
- RpmC, Ribosomal protein L29 (COG0255): KR76_RS21245 (WP_038681124.1, 78 aa)
- RpmD, Ribosomal protein L30/L7E (COG1841): KR76_RS21195 (WP_038681109.1, 62 aa)
- RpmE, Ribosomal protein L31 (COG0254): KR76_RS02680 (WP_038676435.1, 86 aa), KR76_RS10425 (WP_038678102.1, 71 aa)
- RpmF, Ribosomal protein L32 (COG0333): KR76_RS02670 (WP_038676431.1, 62 aa), KR76_RS18365 (WP_038680298.1, 61 aa)
- RpmG, Ribosomal protein L33 (COG0267): KR76_RS02690 (WP_038683296.1, 56 aa), KR76_RS04430 (WP_028654832.1, 56 aa)
- RpmH, Ribosomal protein L34 (COG0230): KR76_RS29305 (WP_075018668.1, 45 aa)
- RpmI, Ribosomal protein L35 (COG0291): KR76_RS12425 (WP_028654205.1, 64 aa)
- RpmJ, Ribosomal protein L36 (COG0257): KR76_RS02665 (WP_038676430.1, 40 aa), KR76_RS21130 (WP_008361054.1, 37 aa)

Pathway or system: Ribosome 50S subunit.
